Pathway: Pyrimidine metabolism - Dermacoccus abyssi
KEGG pathway day00240
Organism: Dermacoccus abyssi (Prokaryotes > Bacteria > Actinomycetota > Dermacoccus)
Genes are placed on KEGG's reference pathway by orthology. The organism may not use every step.
Class: Metabolism > Nucleotide metabolism

## Pyrimidine ribonucleotide biosynthesis, UMP => UDP/UTP,CDP/CTP (module M00052, complete in this genome)
Step 1: UMP <=> UDP. ATP + UMP <=> ADP + UDP (R00158, EC 2.7.4.22). Catalysed by uridylate kinase: FV141_08700.
Step 2: UDP <=> UTP. ATP + UDP <=> ADP + UTP (R00156, EC 2.7.4.6). Catalysed by nucleoside-diphosphate kinase: FV141_04785.
Step 3: UTP => CTP. ATP + UTP + Ammonia <=> ADP + Orthophosphate + CTP (R00571, EC 6.3.4.2). Catalysed by CTP synthase: FV141_07725. Alternatively: ATP + UTP + L-Glutamine + H2O <=> ADP + Orthophosphate + CTP + L-Glutamate (R00573, EC 6.3.4.2). Catalysed by CTP synthase: FV141_07725.
Step 4: CTP <=> CDP. ATP + CDP <=> ADP + CTP (R00570, EC 2.7.4.6). Catalysed by nucleoside-diphosphate kinase: FV141_04785.

## De novo pyrimidine biosynthesis, glutamine (+ PRPP) => UMP (module M00051, partly present)
Step 1: L-Glutamine => Carbamoyl phosphate. 2 ATP + L-Glutamine + HCO3- + H2O <=> 2 ADP + Orthophosphate + L-Glutamate + Carbamoyl phosphate (R00575, EC 6.3.5.5). Catalysed by carbamoyl-phosphate synthase large subunit: carB (FV141_07540); carbamoyl-phosphate synthase small subunit: carA (FV141_07545).
Step 2: Carbamoyl phosphate => N-Carbamoyl-L-aspartate. Carbamoyl phosphate + L-Aspartate <=> Orthophosphate + N-Carbamoyl-L-aspartate (R01397, EC 2.1.3.2). Catalysed by aspartate carbamoyltransferase catalytic subunit: FV141_07555.
Step 3: N-Carbamoyl-L-aspartate <=> (S)-Dihydroorotate. (S)-Dihydroorotate + H2O <=> N-Carbamoyl-L-aspartate (R01993, EC 3.5.2.3). Catalysed by dihydroorotase: FV141_07550.
Step 4: (S)-Dihydroorotate <=> Orotate. (S)-Dihydroorotate + Quinone <=> Orotate + Hydroquinone (R01868, EC 1.3.5.2). Catalysed by dihydroorotate dehydrogenase: FV141_09745. Alternatively: (S)-Dihydroorotate + NAD+ <=> Orotate + H+ + NADH (R01869, EC 1.3.1.14). Catalysed by dihydroorotate dehydrogenase electron transfer subunit: FV141_07535; dihydroorotate dehydrogenase (NAD+) catalytic subunit: FV141_07530.
Step 5: Orotate + 5-Phospho-alpha-D-ribose 1-diphosphate <=> Orotidine 5'-phosphate. Orotidine 5'-phosphate + Diphosphate <=> Orotate + 5-Phospho-alpha-D-ribose 1-diphosphate (R01870, EC 2.4.2.10). Catalysed by orotate phosphoribosyltransferase: FV141_02710.
Step 6: Orotidine 5'-phosphate => UMP. Orotidine 5'-phosphate <=> UMP + CO2 (R00965, EC 4.1.1.23). Catalysed by orotidine-5'-phosphate decarboxylase: pyrF (FV141_07525).

## Pyrimidine deoxyribonucleotide biosynthesis, UDP => dTTP (module M00938, partly present)
Step 1: UDP => dUDP. dUDP + Thioredoxin disulfide + H2O <=> Thioredoxin + UDP (R02018, EC 1.17.4.1). Catalysed by ribonucleoside-diphosphate reductase alpha chain: FV141_05110.
Step 2: dUDP <=> dUTP. ATP + dUDP <=> ADP + dUTP (R02331, EC 2.7.4.6). Catalysed by nucleoside-diphosphate kinase: FV141_04785.
Step 3: dUTP => dUMP. dUTP + H2O <=> dUMP + Diphosphate (R02100, EC 3.6.1.23). Catalysed by dUTP diphosphatase: FV141_05760.
Step 4: dUMP => dTMP. dUMP + 5,10-Methylenetetrahydrofolate <=> Dihydrofolate + dTMP (R02101, EC 2.1.1.45). Catalysed by thymidylate synthase: FV141_04920.
Step 5: dTMP => dTDP. ATP + dTMP <=> ADP + dTDP (R02094, EC 2.7.4.9). Catalysed by dTMP kinase: FV141_12085.
Step 6: dTDP <=> dTTP. ATP + dTDP <=> ADP + dTTP (R02093, EC 2.7.4.6). Catalysed by nucleoside-diphosphate kinase: FV141_04785.

## Deoxyribonucleotide biosynthesis, ADP/GDP/CDP/UDP => dATP/dGTP/dCTP/dUTP (module M00053, partly present)
Step 1: ADP => dADP. dADP + Thioredoxin disulfide + H2O <=> Thioredoxin + ADP (R02017, EC 1.17.4.1). Catalysed by ribonucleoside-diphosphate reductase alpha chain: FV141_05110.
Step 2: dADP => dATP. ATP + dADP <=> ADP + dATP (R01137, EC 2.7.4.6). Catalysed by nucleoside-diphosphate kinase: FV141_04785.
Step 3: New starting compound: GDP => dGDP. dGDP + Thioredoxin disulfide + H2O <=> GDP + Thioredoxin (R02019, EC 1.17.4.1). Catalysed by ribonucleoside-diphosphate reductase alpha chain: FV141_05110.
Step 4: dGDP => dGTP. ATP + dGDP <=> ADP + dGTP (R01857, EC 2.7.4.6). Catalysed by nucleoside-diphosphate kinase: FV141_04785.
Step 5: New starting compound: CDP => dCDP. dCDP + Thioredoxin disulfide + H2O <=> Thioredoxin + CDP (R02024, EC 1.17.4.1). Catalysed by ribonucleoside-diphosphate reductase alpha chain: FV141_05110.
Step 6: dCDP <=> dCTP. ATP + dCDP <=> ADP + dCTP (R02326, EC 2.7.4.6). Catalysed by nucleoside-diphosphate kinase: FV141_04785.
Step 7: New starting compound: UDP => dUDP. Reaction R02018 (FV141_05110), as in step 1 of module M00938.
Step 8: dUDP <=> dUTP. Reaction R02331 (FV141_04785), as in step 2 of module M00938.

## Further reactions
- Uracil => UMP. UMP + Diphosphate <=> Uracil + 5-Phospho-alpha-D-ribose 1-diphosphate (R00966, EC 2.4.2.9). Catalysed by uracil phosphoribosyltransferase: FV141_02030; pyrimidine operon attenuation protein / uracil phosphoribosyltransferase: pyrR (FV141_07560).
- UMP => Uridine. UMP + H2O <=> Uridine + Orthophosphate (R00963, EC 3.1.3.5). Catalysed by 5'-nucleotidase: FV141_02170; 5'-nucleotidase: FV141_09975.
- Uridine => UMP. ATP + Uridine <=> ADP + UMP (R00964, EC 2.7.1.48). Catalysed by uridine kinase: FV141_09650.
- Uridine => UMP. UTP + Uridine <=> UDP + UMP (R00967). Catalysed by uridine kinase: FV141_09650.
- Uridine => UMP. GTP + Uridine <=> GDP + UMP (R00968, EC 2.7.1.48). Catalysed by uridine kinase: FV141_09650.
- Uridine => UMP. ITP + Uridine <=> IDP + UMP (R00970). Catalysed by uridine kinase: FV141_09650.
- Uridine => UMP. dGTP + Uridine <=> dGDP + UMP (R01880). Catalysed by uridine kinase: FV141_09650.
- Uridine => UMP. dTTP + Uridine <=> dTDP + UMP (R02097). Catalysed by uridine kinase: FV141_09650.
- Uridine => UMP. dCTP + Uridine <=> dCDP + UMP (R02327). Catalysed by uridine kinase: FV141_09650.
- Uridine => UMP. dUTP + Uridine <=> dUDP + UMP (R02332). Catalysed by uridine kinase: FV141_09650.
- dUMP => dUDP. ATP + dUMP <=> ADP + dUDP (R02098, EC 2.7.4.9). Catalysed by dTMP kinase: FV141_12085.
- dUMP => Deoxyuridine. dUMP + H2O <=> Deoxyuridine + Orthophosphate (R02102, EC 3.1.3.5). Catalysed by 5'-nucleotidase: FV141_02170; 5'-nucleotidase: FV141_09975.
- Deoxyuridine => dUMP. ATP + Deoxyuridine <=> ADP + dUMP (R02099, EC 2.7.1.21). Catalysed by thymidine kinase: FV141_05725.
- Deoxyuridine <=> Uracil. Deoxyuridine + Orthophosphate <=> Uracil + 2-Deoxy-D-ribose 1-phosphate (R02484, EC 2.4.2.4). Catalysed by thymidine phosphorylase: FV141_09700.
- dTMP => Thymidine. dTMP + H2O <=> Thymidine + Orthophosphate (R01569, EC 3.1.3.5). Catalysed by 5'-nucleotidase: FV141_02170; 5'-nucleotidase: FV141_09975.
- Thymidine => dTMP. ATP + Thymidine <=> ADP + dTMP (R01567, EC 2.7.1.21). Catalysed by thymidine kinase: FV141_05725.
- Thymidine <=> Thymine + 2-Deoxy-D-ribose 1-phosphate. Thymidine + Orthophosphate <=> Thymine + 2-Deoxy-D-ribose 1-phosphate (R01570, EC 2.4.2.4). Catalysed by thymidine phosphorylase: FV141_09700.
- dTTP => dTMP. dTTP + H2O <=> dTMP + Diphosphate (R11323, EC 3.6.1.-). Catalysed by nucleoside triphosphate pyrophosphatase: FV141_09525.
- UTP => UMP. UTP + H2O <=> UMP + Diphosphate (R00662, EC 3.6.1.-). Catalysed by nucleoside triphosphate pyrophosphatase: FV141_09525.
- CTP => CMP. CTP + H2O <=> CMP + Diphosphate (R00515, EC 3.6.1.-). Catalysed by nucleoside triphosphate pyrophosphatase: FV141_09525.
- Cytidine => CMP. ATP + Cytidine <=> ADP + CMP (R00513, EC 2.7.1.48). Catalysed by uridine kinase: FV141_09650.
- CMP => Cytidine. CMP + H2O <=> Cytidine + Orthophosphate (R00511, EC 3.1.3.5). Catalysed by 5'-nucleotidase: FV141_02170; 5'-nucleotidase: FV141_09975.
- Cytidine => CMP. UTP + Cytidine <=> UDP + CMP (R00516). Catalysed by uridine kinase: FV141_09650.
- CMP <=> CDP. ATP + CMP <=> ADP + CDP (R00512, EC 2.7.4.25). Catalysed by CMP/dCMP kinase: cmk (FV141_06230).
- dCMP => Deoxycytidine. dCMP + H2O <=> Deoxycytidine + Orthophosphate (R01664, EC 3.1.3.5). Catalysed by 5'-nucleotidase: FV141_02170; 5'-nucleotidase: FV141_09975.
- dCMP <=> dCDP. ATP + dCMP <=> ADP + dCDP (R01665, EC 2.7.4.25). Catalysed by CMP/dCMP kinase: cmk.
- 2'-Deoxy-5-hydroxymethylcytidine-5'-diphosphate => 2'-Deoxy-5-hydroxymethylcytidine-5'-triphosphate. 2'-Deoxy-5-hydroxymethylcytidine-5'-diphosphate + ATP <=> 2'-Deoxy-5-hydroxymethylcytidine-5'-triphosphate + ADP (R00139, EC 2.7.4.6). Catalysed by nucleoside-diphosphate kinase: FV141_04785.
- Deoxycytidine => Deoxyuridine. Deoxycytidine + H2O <=> Deoxyuridine + Ammonia (R02485, EC 3.5.4.5). Catalysed by cytidine deaminase: FV141_09705.
- dCTP => dUTP. dCTP + H2O <=> dUTP + Ammonia (R02325, EC 3.5.4.13). Catalysed by dCTP deaminase: FV141_01550.
- Cytidine => CMP. GTP + Cytidine <=> GDP + CMP (R00517, EC 2.7.1.48). Catalysed by uridine kinase: FV141_09650.
- Cytidine => CMP. dATP + Cytidine <=> dADP + CMP (R01548). Catalysed by uridine kinase: FV141_09650.
- Cytidine => Uridine. Cytidine + H2O <=> Uridine + Ammonia (R01878, EC 3.5.4.5). Catalysed by cytidine deaminase: FV141_09705.
- Cytidine => CMP. dGTP + Cytidine <=> dGDP + CMP (R02091). Catalysed by uridine kinase: FV141_09650.
- Cytidine => CMP. dCTP + Cytidine <=> dCDP + CMP (R02371). Catalysed by uridine kinase: FV141_09650.
- Cytidine => CMP. dUTP + Cytidine <=> dUDP + CMP (R02372). Catalysed by uridine kinase: FV141_09650.

## Modules complete in this genome
- Pyrimidine ribonucleotide biosynthesis, UMP => UDP/UTP,CDP/CTP (M00052)
